Organism: Aegilops tauschii
Source: MapMan bin assignment (PLAZA 5.0)

Class I interference-sensitive pathway (11):
AET4Gv20449100, AET6Gv20620800, AET1Gv20755500, AET2Gv20761200, AET2Gv20357400, AET4Gv20229300, AET3Gv20896100, AET2Gv20724800, AET2Gv20152500, AET6Gv20505600, AET3Gv20462600

Class II interference-insensitive pathway (13):
AET2Gv20564400, AET7Gv21232700, AET2Gv21133900, AET1Gv20251000, AET3Gv21109600, AET7Gv20334700, AET5Gv20718800, AET7Gv20817700, AET1Gv20199400, AET2Gv20361200, AET6Gv20072000, AET3Gv20427000, AET2Gv21133600

RTR Holliday junction dissolution complex (3):
AET2Gv20645500, AET4Gv20042600, AET4Gv20683400

FANCM-MHF DNA remodeling complex (1):
AET2Gv20652700

FIGL1-FLIP regulator complex (2):
AET5Gv20280900, AET4Gv20739000

MapMan bin: Cell cycle organisation > mitosis and meiosis > meiotic recombination > meiotic crossover
Identifier: 13.3.5.5
Parent bin: Cell cycle organisation > mitosis and meiosis > meiotic recombination
Child terms with annotated genes: Cell cycle organisation > mitosis and meiosis > meiotic recombination > meiotic crossover > class I interference-sensitive crossover pathway (11); Cell cycle organisation > mitosis and meiosis > meiotic recombination > meiotic crossover > class II interference-insensitive crossover pathway (13); Cell cycle organisation > mitosis and meiosis > meiotic recombination > meiotic crossover > RTR Holliday junction dissolution complex (3); Cell cycle organisation > mitosis and meiosis > meiotic recombination > meiotic crossover > FANCM-MHF DNA remodeling complex (1); Cell cycle organisation > mitosis and meiosis > meiotic recombination > meiotic crossover > FIGL1-FLIP meiotic crossover regulator complex (2)
